A KEGG organism pathway
Organism: Halorubrum salinarum (Prokaryotes > Archaea > Methanobacteriota > Halorubrum)
Derived from the reference map by orthology, which does not show that the pathway is active here.

Interactions and regulation (reference wiring, genes placed by orthology):
- Key: -> activation, -| inhibition, => induced expression, =| repressed expression, --- binding, -+- dissociation, ..> indirect effect, -/- lost interaction, ... state change.
- HPS36_11020 [MMAB] -> Cob(II)alamin (binding/association)
- Cobamide coenzyme --- meaB

Genes:
- HPS36_11020: cob(I)yrinic acid a,c-diamide adenosyltransferase [K00798; EC 2.5.1.17]
- meaB (HPS36_04335): methylmalonyl Co-A mutase-associated GTPase MeaB [K07588; EC 3.6.5.-]

The pathway described above: Cobalamin transport and metabolism - Halorubrum salinarum
KEGG pathway hsai04980
Class: Organismal Systems > Digestive system
